Aromatic Compounds Degradation, B Ketoadipate pathway in Paenibacillus beijingensis DSM 24997
Subsystem of EMBL GEMs Paenibacillus beijingensis DSM 24997, a genome-scale metabolic model of Paenibacillus beijingensis DSM 24997. It holds 3 reactions and 3 genes.
The model file names no subsystems; reactions are grouped by the subsystem or pathway that their identifiers have in BiGG, VMH, KEGG or MetaCyc, so a group may be only a fragment of its pathway.

1. Benzoate 1,2-dioxygenase, EC 1.14.12.10
   H+ + NADH + O2 + Benzoate -> NAD+ + Cis-1,2-Dihydroxycyclohexa-3,5-diene-1-carboxylate  (cytosol)

2. 1,2-dihydrodihydroxybenzoate dehydrogenase, EC 1.3.1.25
   NAD+ + Cis-1,2-Dihydroxycyclohexa-3,5-diene-1-carboxylate -> CO2 + NADH + Catechol  (cytosol)
   Genes: WP_045670415.1

3. Vanillateoxygen oxidoreductase  demethylating, EC 1.14.13.82
   H+ + NADH + O2 + Vanillate -> Formaldehyde + H2O + NAD+ + 3,4-Dihydroxybenzoate  (cytosol)
   Genes: WP_045668863.1 and WP_045668917.1

Genes: WP_045670415.1, WP_045668863.1, WP_045668917.1